Gut microbiome atlas model msp_0862: genome-scale metabolic model of unclassified Muribaculaceae (metagenomic species pangenome msp_0862)
An automatically built model of a metagenomic species pangenome from the Human Gut Microbiome Atlas. It has no gene rules.

The model has 1343 reactions, 1333 metabolites and 0 genes. Metabolites by compartment: cytosol 1197, boundary 135, extracellularC 1.
The model file names no subsystems; reactions are grouped by the subsystem or pathway that their identifiers have in BiGG, VMH, KEGG or MetaCyc, so a group may be only a fragment of its pathway.

Subsystems (reactions, genes):
- Reactions with no subsystem: 410, 0
- Transport: 146, 0
- Exchange and demand reactions: 126, 0
- Purine metabolism: 61, 0
- Pyrimidine metabolism: 46, 0
- Fatty acid biosynthesis: 29, 0
- Amino sugar and nucleotide sugar metabolism: 18, 0
- Cysteine and methionine metabolism: 18, 0
- Glycine, serine and threonine metabolism: 18, 0
- Glycolysis / Gluconeogenesis: 17, 0
- Aminoacyl-tRNA biosynthesis: 17, 0
- Terpenoid backbone biosynthesis: 16, 0
- Starch and sucrose metabolism: 15, 0
- Porphyrin and chlorophyll metabolism: 14, 0
- Alanine, aspartate and glutamate metabolism: 14, 0
- One carbon pool by folate: 14, 0
- Lipopolysaccharide biosynthesis: 14, 0
- Phenylalanine, tyrosine and tryptophan biosynthesis: 13, 0
- Nicotinate and nicotinamide metabolism: 12, 0
- Folate biosynthesis: 12, 0
- Pentose and glucuronate interconversions: 11, 0
- Lysine biosynthesis: 11, 0
- Pyruvate metabolism: 10, 0
- Galactose metabolism: 10, 0
- Arginine and proline metabolism: 10, 0
- Fructose and mannose metabolism: 10, 0
- Drug metabolism - other enzymes: 10, 0
- Pentose phosphate pathway: 9, 0
- Peptidoglycan biosynthesis: 9, 0
- Pantothenate and CoA biosynthesis: 8, 0
- Riboflavin metabolism: 8, 0
- Ubiquinone and other terpenoid-quinone biosynthesis: 8, 0
- Fatty Acid Degradation: 8, 0
- Streptomycin biosynthesis: 7, 0
- Glyoxylate and dicarboxylate metabolism: 7, 0
- Thiamine metabolism: 7, 0
- Glycerophospholipid metabolism: 7, 0
- Propanoate metabolism: 7, 0
- Histidine metabolism: 7, 0
- Nitrogen metabolism: 6, 0
- Vitamin B6 metabolism: 6, 0
- Valine, leucine and isoleucine degradation: 6, 0
- Taurine and hypotaurine metabolism: 5, 0
- Citrate cycle (TCA cycle): 5, 0
- Glycerolipid metabolism: 5, 0
- Butanoate metabolism: 5, 0
- Inositol phosphate metabolism: 5, 0
- Cyanoamino acid metabolism: 5, 0
- Glutathione metabolism: 4, 0
- Methane metabolism: 4, 0
- Primary bile acid biosynthesis: 4, 0
- Sphingolipid metabolism: 4, 0
- Valine, leucine and isoleucine biosynthesis: 4, 0
- Chlorocyclohexane and chlorobenzene degradation: 4, 0
- D-Glutamine and D-glutamate metabolism: 3, 0
- beta-Alanine metabolism: 3, 0
- Sulfur metabolism: 3, 0
- Phenylalanine metabolism: 3, 0
- Biotin metabolism: 3, 0
- Chloroalkane and chloroalkene degradation: 3, 0
- Ether lipid metabolism: 3, 0
- D-Alanine metabolism: 2, 0
- Carbon fixation in photosynthetic organisms: 2, 0
- Aminobenzoate degradation: 2, 0
- L-idonate degradation: 2, 0
- Penicillin and cephalosporin biosynthesis: 2, 0
- Selenocompound metabolism: 2, 0
- Phenylpropanoid biosynthesis: 2, 0
- Caprolactam degradation: 2, 0
- Butirosin and neomycin biosynthesis: 2, 0
- (aminomethyl)phosphonate degradation: 1, 0
- pyruvate fermentation to acetate and lactate I: 1, 0
- superoxide radicals degradation: 1, 0
- glucose and glucose-1-phosphate degradation: 1, 0
- superpathway of chorismate metabolism: 1, 0
- S-methyl-5-thio-alpha-D-ribose 1-phosphate degradation II: 1, 0
- beta-alanine biosynthesis II: 1, 0
- Synthesis and degradation of ketone bodies: 1, 0
- superpathway of (Kdo)2-lipid A biosynthesis: 1, 0
- sedoheptulose bisphosphate bypass: 1, 0
- L-lysine biosynthesis I: 1, 0
- Tyrosine metabolism: 1, 0
- methylglyoxal degradation VI: 1, 0
- Tryptophan metabolism: 1, 0
- Lysine degradation: 1, 0
- Benzoate degradation: 1, 0
- Steroid hormone biosynthesis: 1, 0
- D-Arginine and D-ornithine metabolism: 1, 0
- lactose degradation II: 1, 0
- Biosynthesis of ansamycins: 1, 0
- colanic acid building blocks biosynthesis: 1, 0
- oxalate degradation II: 1, 0
- long-chain fatty acid activation: 1, 0
- N-Glycan biosynthesis: 1, 0
- S-adenosyl-L-methionine cycle I: 1, 0
- Glycosphingolipid biosynthesis - ganglio series: 1, 0
- UREA CYCLE: 1, 0
- Ascorbate and aldarate metabolism: 1, 0
- Biosynthesis of unsaturated fatty acids: 1, 0
- Styrene degradation: 1, 0
- superpathway of cytosolic glycolysis (plants), pyruvate dehydrogenase and TCA cycle: 1, 0
- spermine and spermidine degradation I: 1, 0
- Drug metabolism - cytochrome P450: 1, 0
- Phosphonate and phosphinate metabolism: 1, 0
- sulfide oxidation III (persulfide dioxygenase): 1, 0
- ketogluconate metabolism: 1, 0
- ATP biosynthesis: 1, 0
- L-leucine degradation I: 1, 0

Biomass reaction Biomass_Bacteria: 54.613 H2O + 59.98 ATP + 0.001787 NAD + 4.5e-05 NADH + 0.000335 NADPH + 0.000112 NADP + 0.000168 CoA + 0.01128 NH3 + 0.000223 FAD + 0.000223 Pyridoxal phosphate + 0.000223 S-Adenosyl-L-methionine + 0.000279 Acetyl-CoA + 0.2557 L-Glutamate + 0.000223 Heme + 0.003008 Mn2+ + 0.5953 Glycine + 0.003008 Zn2+ + 0.4991 L-Alanine + 0.2091 GTP + 0.3334 L-Lysine + 0.2342 L-Aspartate + 0.000223 GSH + 0.00376 Sulfate + 0.2874 L-Arginine + 0.1298 CTP + 0.2557 L-Glutamine + 0.2097 L-Serine + 0.000223 TPP + 0.003008 Cu2+ + 0.1493 L-Methionine + 0.1401 UTP + 0.004512 Ca2+ + 0.05523 L-Tryptophan + 0.18 L-Phenylalanine + 0.134 L-Tyrosine + 3.1e-05 Malonyl-CoA + 9.8e-05 Succinyl-CoA + 0.08899 L-Cysteine + 0.000223 Tetrahydrofolate + 0.004512 Cl- + 0.4378 L-Leucine + 0.02481 dATP + 0.03327 Putrescine + 0.0921 L-Histidine + 0.000223 5-10-Methylenetetrahydrofolate + 0.2148 L-Proline + 0.2342 L-Asparagine + 0.003008 Co2+ + 0.4119 L-Valine + 0.2465 L-Threonine + 0.000223 10-Formyltetrahydrofolate + 0.000223 Chorismate + 0.000223 Riboflavin + 0.02561 dGTP + 0.007519 Mg + 0.006744 Spermidine + 0.2823 L-Isoleucine + 0.000223 5-Methyltetrahydrofolate + 0.02561 dCTP + 0.02481 TTP + 0.000223 Siroheme + 5.5e-05 Bactoprenyl diphosphate + 0.006767 Fe2+ + 0.006767 fe3 + 0.001345 two linked disacharide tripeptide murein units (uncrosslinked, middle of chain) + 0.000605 two disacharide linked murein units, tripeptide crosslinked tetrapeptide (A2pm->D-ala) (middle of chain) + 0.005381 two linked disacharide tetrapeptide murein units (uncrosslinked, middle of chain) + 0.005448 two disacharide linked murein units, tetrapeptide corsslinked tetrapeptide (A2pm->D-ala) (middle of chain) + 0.000673 three disacharide linked murein units (tetrapeptide crosslinked tetrapeptide (A2pm->D-ala) & tetrapeptide corsslinked tetrapeptide (A2pm->D-ala)) (middle of chain) => 59.81 ADP + 58.8062 Phosphate + 0.7498 PPi + 59.81 H+ + Biomass